EMBL GEMs Desulfurobacterium atlanticum DSM 15668: Murein Recycling
Organism: Desulfurobacterium atlanticum DSM 15668
5 reactions and 8 genes.
The model file names no subsystems; reactions are grouped by the subsystem or pathway that their identifiers have in BiGG, VMH, KEGG or MetaCyc, so a group may be only a fragment of its pathway.

reaction | equation | compartment | EC | gene rule | PMID
MLDEP2pp: Murein L,D-endopeptidase (murein5px3p) (periplasm) | H2O + Two disacharide linked murein units, pentapeptide corsslinked tripeptide (A2pm->A2pm) (middle of chain) -> Two linked disacharide pentapeptide and tripeptide murein units (uncrosslinked, middle of chain) | periplasm | - | WP_089322372.1 or WP_089323000.1 or WP_089323171.1 | -
MLTGY2pp: Murein lytic transglycosylase (murein4p3p) (periplasm) | Two linked disacharide tetrapeptide and tripeptide murein units (uncrosslinked, middle of chain) -> N-Acetyl-D-glucosamine(anhydrous)N-Acetylmuramyl-tripeptide + N-Acetyl-D-glucosamine(anhydrous)N-Acetylmuramyl-tetrapeptide | periplasm | - | WP_089322627.1 or WP_089322957.1 or WP_089323174.1 or WP_089323596.1 | -
AGM3PApp: N-Acetyl-D-glucosamine(anhydrous)N-Acetylmuramyl-tripeptide amidase (periplasm) | N-Acetyl-D-glucosamine(anhydrous)N-Acetylmuramyl-tripeptide + H2O -> L-alanine-D-glutamate-meso-2,6-diaminoheptanedioate + N-Acetyl-D-glucosamine(anhydrous)N-Acetylmuramic acid | periplasm | - | WP_089322534.1 | -
AGM4PApp: N-Acetyl-D-glucosamine(anhydrous)N-Acetylmuramyl-tetrapeptide amidase (periplasm) | N-Acetyl-D-glucosamine(anhydrous)N-Acetylmuramyl-tetrapeptide + H2O -> L-alanine-D-glutamate-meso-2,6-diaminoheptanedioate-D-alanine + N-Acetyl-D-glucosamine(anhydrous)N-Acetylmuramic acid | periplasm | - | WP_089322534.1 | -
4PCPpp: Tetrapeptide L,D-carboxypeptidase (periplasm) | L-alanine-D-glutamate-meso-2,6-diaminoheptanedioate-D-alanine + H2O -> L-alanine-D-glutamate-meso-2,6-diaminoheptanedioate + D-Alanine | periplasm | - | - | -

Genes: WP_089322534.1, WP_089322372.1, WP_089323000.1, WP_089323171.1, WP_089322627.1, WP_089322957.1, WP_089323174.1, WP_089323596.1